Organism: Scytalopus superciliaris. Proteins placed by automatic annotation (unreviewed entries).

Other members. Genes: Bhmt (SCYSUP_R14605, A0A7L1YD51)

Pathway: L-methionine biosynthesis via de novo pathway (amino-acid biosynthesis) in Scytalopus superciliaris.
